Hydrogen sulfide biosynthesis in Hafnia alvei FB1

Class: Sulfur metabolism. Proteins placed by automatic annotation (unreviewed entries).

Sub-pathway: sulfite from sulfate
Step 1 of 3: sulfate adenylyltransferase (EC 2.7.7.4). Genes: cysN (AT03_17660, A0A097R5N7), cysD (AT03_17665, A0A097R5Q4)
  sulfate + ATP + H(+) = adenosine 5'-phosphosulfate + diphosphate [RHEA:18133]
Step 2 of 3: adenylyl-sulfate kinase (EC 2.7.1.25). Genes: cysC (AT03_17655, A0A097R5N4)
  adenosine 5'-phosphosulfate + ATP = 3'-phosphoadenylyl sulfate + ADP + H(+) [RHEA:24152]
Step 3 of 3: phosphoadenylyl-sulfate reductase (thioredoxin) (EC 1.8.4.8). Genes: cysH (AT03_16270, A0A097R4Z7)
  [thioredoxin]-disulfide + sulfite + adenosine 3',5'-bisphosphate + 2 H(+) = [thioredoxin]-dithiol + 3'-phosphoadenylyl sulfate [RHEA:11724]

Sub-pathway: hydrogen sulfide from sulfite (NADPH route)
Step 1 of 1: assimilatory sulfite reductase (NADPH) (EC 1.8.1.2). Genes: cysJ (AT03_16280, A0A097R4Y1), cysI (AT03_16275, A0A097R4Z3)
  hydrogen sulfide + 3 NADP(+) + 3 H2O = sulfite + 3 NADPH + 4 H(+) [RHEA:13801]
